(R)-pantothenate biosynthesis in Amycolatopsis antarctica

Class: Cofactor biosynthesis. Proteins placed by automatic annotation (unreviewed entries).

Sub-pathway: (R)-pantoate from 3-methyl-2-oxobutanoate
Step 1 of 2: 3-methyl-2-oxobutanoate hydroxymethyltransferase (EC 2.1.2.11). Genes: panB (CFN78_03425, A0A263DA31)
  (6R)-5,10-methylene-5,6,7,8-tetrahydrofolate + 3-methyl-2-oxobutanoate + H2O = 2-dehydropantoate + (6S)-5,6,7,8-tetrahydrofolate [RHEA:11824]

Sub-pathway: beta-alanine from L-aspartate
Step 1 of 1: aspartate 1-decarboxylase (EC 4.1.1.11). Genes: panD (CFN78_22310, A0A263CXM2)
  L-aspartate + H(+) = beta-alanine + CO2 [RHEA:19497]

Sub-pathway: (R)-pantothenate from (R)-pantoate and beta-alanine
Step 1 of 1: pantoate--beta-alanine ligase (AMP-forming) (EC 6.3.2.1). Genes: panC (CFN78_22305, A0A263CY34)
  (R)-pantoate + beta-alanine + ATP = (R)-pantothenate + AMP + diphosphate + H(+) [RHEA:10912]
